DNA strand Elongation

Organism: Cynara cardunculus var. scolymus
Source: Plant Reactome R-CCD-9675823; GO: DNA strand elongation involved in DNA replication (GO:0006271)

Inferred computationally, by protein orthology, from the curated rice pathway; names of forms and residue numbers follow that pathway's proteins.

Parent pathway: Synthesis of DNA
Child pathways:
- Lagging strand synthesis
- Leading strand synthesis

Genes (sub-pathways included) (13): Ccrd_000477, Ccrd_002101, Ccrd_002246, Ccrd_002466, Ccrd_009559, Ccrd_011069, Ccrd_012147, Ccrd_012577, Ccrd_014303, Ccrd_015892, Ccrd_016791, Ccrd_025014, Ccrd_025135